Pathway: Terpenoid backbone biosynthesis - Pleionea litopenaei
KEGG pathway plei00900
Organism: Pleionea litopenaei (Prokaryotes > Bacteria > other Gammaproteobacteria > Pleionea)
Projected from a reference pathway through KEGG orthologs, so not all of it need apply to this organism.
Class: Metabolism > Metabolism of terpenoids and polyketides

Terpenoids, also known as isoprenoids, are a large class of natural products consisting of isoprene (C5) units. There are two biosynthetic pathways, the mevalonate pathway and the non-mevalonate pathway or the MEP/DOXP pathway, for the terpenoid building blocks: isopentenyl diphosphate (IPP) and dimethylallyl diphosphate (DMAPP). The action of prenyltransferases then generates higher-order building blocks: geranyl diphosphate (GPP), farsenyl diphosphate (FPP), and geranylgeranyl diphosphate (GGPP), which are the precursors of monoterpenoids (C10), sesquiterpenoids (C15), and diterpenoids (C20), respectively. Condensation of these building blocks gives rise to the precursors of sterols (C30) and carotenoids (C40). The MEP/DOXP pathway is absent in higher animals and fungi, but in green plants the MEP/DOXP and mevalonate pathways co-exist in separate cellular compartments. The MEP/DOXP pathway, operating in the plastids, is responsible for the formation of essential oil monoterpenes and linalyl acetate, some sesquiterpenes, diterpenes, and carotenoids and phytol. The mevalonate pathway, operating in the cytosol, gives rise to triterpenes, sterols, and most sesquiterpenes.

## C5 isoprenoid biosynthesis, non-mevalonate pathway (module M00096, partly present)
Step 1: D-Glyceraldehyde 3-phosphate + Pyruvate <=> 1-Deoxy-D-xylulose 5-phosphate. Pyruvate + D-Glyceraldehyde 3-phosphate <=> 1-Deoxy-D-xylulose 5-phosphate + CO2 (R05636, EC 2.2.1.7). Catalysed by 1-deoxy-D-xylulose-5-phosphate synthase: dxs (Q9312_15765).
Step 2: 1-Deoxy-D-xylulose 5-phosphate => 2-C-Methyl-D-erythritol 4-phosphate. 2-C-Methyl-D-erythritol 4-phosphate + NADP+ <=> 1-Deoxy-D-xylulose 5-phosphate + NADPH + H+ (R05688, EC 1.1.1.267). Catalysed by 1-deoxy-D-xylulose-5-phosphate reductoisomerase: ispC (Q9312_17250).
Step 3: 2-C-Methyl-D-erythritol 4-phosphate => 4-(Cytidine 5'-diphospho)-2-C-methyl-D-erythritol. 2-C-Methyl-D-erythritol 4-phosphate + CTP <=> 4-(Cytidine 5'-diphospho)-2-C-methyl-D-erythritol + Diphosphate (R05633, EC 2.7.7.60). Catalysed by 2-C-methyl-D-erythritol 4-phosphate cytidylyltransferase: ispD (Q9312_06370).
Step 4: 4-(Cytidine 5'-diphospho)-2-C-methyl-D-erythritol => 2-Phospho-4-(cytidine 5'-diphospho)-2-C-methyl-D-erythritol. 4-(Cytidine 5'-diphospho)-2-C-methyl-D-erythritol + ATP <=> 2-Phospho-4-(cytidine 5'-diphospho)-2-C-methyl-D-erythritol + ADP (R05634, EC 2.7.1.148). Catalysed by 4-diphosphocytidyl-2-C-methyl-D-erythritol kinase: ispE (Q9312_17830).
Step 5: 2-Phospho-4-(cytidine 5'-diphospho)-2-C-methyl-D-erythritol => 2-C-Methyl-D-erythritol 2,4-cyclodiphosphate. 2-Phospho-4-(cytidine 5'-diphospho)-2-C-methyl-D-erythritol <=> 2-C-Methyl-D-erythritol 2,4-cyclodiphosphate + CMP (R05637, EC 4.6.1.12). Catalysed by 2-C-methyl-D-erythritol 2,4-cyclodiphosphate synthase: ispF (Q9312_06365).
Step 6: 2-C-Methyl-D-erythritol 2,4-cyclodiphosphate => 1-Hydroxy-2-methyl-2-butenyl 4-diphosphate. 2-C-Methyl-D-erythritol 2,4-cyclodiphosphate + 2 Reduced ferredoxin <=> 1-Hydroxy-2-methyl-2-butenyl 4-diphosphate + H2O + 2 Oxidized ferredoxin (R08689, EC 1.17.7.1). Catalysed by (E)-4-hydroxy-3-methylbut-2-enyl-diphosphate synthase: ispG (Q9312_08060). Alternatively: 1-Hydroxy-2-methyl-2-butenyl 4-diphosphate + H2O + Oxidized flavodoxin <=> 2-C-Methyl-D-erythritol 2,4-cyclodiphosphate + Reduced flavodoxin (R10859, EC 1.17.7.3). Catalysed by (E)-4-hydroxy-3-methylbut-2-enyl-diphosphate synthase: ispG.
Step 7: 1-Hydroxy-2-methyl-2-butenyl 4-diphosphate => Isopentenyl diphosphate. 1-Hydroxy-2-methyl-2-butenyl 4-diphosphate + 2 Reduced ferredoxin + 2 H+ <=> Isopentenyl diphosphate + 2 Oxidized ferredoxin + H2O (R05884, EC 1.17.7.4). Catalysed by 4-hydroxy-3-methylbut-2-en-1-yl diphosphate reductase: ispH (Q9312_01275).
Step 8: Isopentenyl diphosphate <=> Dimethylallyl diphosphate. Reaction R01123. No gene is listed for this step.

## C10-C20 isoprenoid biosynthesis, bacteria (module M00364, partly present)
Step 1: Dimethylallyl diphosphate + Isopentenyl diphosphate => Geranyl diphosphate. Dimethylallyl diphosphate + Isopentenyl diphosphate <=> Diphosphate + Geranyl diphosphate (R01658, EC 2.5.1.1). Catalysed by farnesyl diphosphate synthase: ispA (Q9312_15770).
Step 2: Geranyl diphosphate + Isopentenyl diphosphate => trans,trans-Farnesyl diphosphate. Geranyl diphosphate + Isopentenyl diphosphate <=> Diphosphate + trans,trans-Farnesyl diphosphate (R02003, EC 2.5.1.10). Catalysed by farnesyl diphosphate synthase: ispA.
Step 3: trans,trans-Farnesyl diphosphate + Isopentenyl diphosphate => Geranylgeranyl diphosphate. Reaction R02061. No gene is listed for this step.

## Further reactions
  Acetyl-CoA <=> Acetoacetyl-CoA. 2 Acetyl-CoA <=> CoA + Acetoacetyl-CoA (R00238, EC 2.3.1.9). Catalysed by acetyl-CoA C-acetyltransferase: Q9312_04925.
  trans-Anhydromevalonate 5-phosphate => Isopentenyl phosphate. trans-Anhydromevalonate 5-phosphate <=> Isopentenyl phosphate + CO2 (R12895, EC 4.1.1.126). Catalysed by flavin prenyltransferase: Q9312_06875.
  1-Hydroxy-2-methyl-2-butenyl 4-diphosphate => Dimethylallyl diphosphate. Dimethylallyl diphosphate + 2 Oxidized ferredoxin + H2O <=> 1-Hydroxy-2-methyl-2-butenyl 4-diphosphate + 2 Reduced ferredoxin + 2 H+ (R08210, EC 1.17.7.4). Catalysed by 4-hydroxy-3-methylbut-2-en-1-yl diphosphate reductase: ispH.
  trans,trans-Farnesyl diphosphate => di-trans,poly-cis-Undecaprenyl diphosphate. trans,trans-Farnesyl diphosphate + 8 Isopentenyl diphosphate <=> di-trans,poly-cis-Undecaprenyl diphosphate + 8 Diphosphate (R06447, EC 2.5.1.31). Catalysed by undecaprenyl diphosphate synthase: Q9312_17240.
  trans,trans-Farnesyl diphosphate => all-trans-Octaprenyl diphosphate. trans,trans-Farnesyl diphosphate + 5 Isopentenyl diphosphate <=> all-trans-Octaprenyl diphosphate + 5 Diphosphate (R09248, EC 2.5.1.90). Catalysed by octaprenyl-diphosphate synthase: ispB (Q9312_01220).

## Compounds on the reference map, across all species
Pyruvate; Acetyl-CoA; D-Glyceraldehyde 3-phosphate; Isopentenyl diphosphate; Dimethylallyl diphosphate; Acetoacetyl-CoA; Geranyl diphosphate; Geranylgeranyl diphosphate; (S)-3-Hydroxy-3-methylglutaryl-CoA; (R)-Mevalonate; trans,trans-Farnesyl diphosphate; (R)-5-Phosphomevalonate; (2E,6E)-Farnesol; (R)-5-Diphosphomevalonate; all-trans-Hexaprenyl diphosphate; cis-1,4-Polyisoprene; 2-trans,6-trans-Farnesal; all-trans-Nonaprenyl diphosphate; all-trans-Octaprenyl diphosphate; all-trans-Heptaprenyl diphosphate; all-trans-Pentaprenyl diphosphate; Protein C-terminal S-farnesyl-L-cysteine; di-trans,poly-cis-Undecaprenyl diphosphate; Protein C-terminal S-farnesyl-L-cysteine methyl ester; Phytyl diphosphate; ditrans,polycis-Polyprenyl diphosphate; Polyprenol; 2-C-Methyl-D-erythritol 4-phosphate; 4-(Cytidine 5'-diphospho)-2-C-methyl-D-erythritol; 2-Phospho-4-(cytidine 5'-diphospho)-2-C-methyl-D-erythritol; 1-Deoxy-D-xylulose 5-phosphate; 2-C-Methyl-D-erythritol 2,4-cyclodiphosphate; 1-Hydroxy-2-methyl-2-butenyl 4-diphosphate; Isoprene; 2-cis,6-trans-Farnesyl diphosphate; all-trans-Decaprenyl diphosphate; trans,octacis-Decaprenyl diphosphate; Farnesylcysteine; 2-cis,6-cis-Farnesyl diphosphate; tritrans,heptacis-Undecaprenyl diphosphate; trans,polycis-Polyprenyl diphosphate; S-Farnesyl protein; trans,trans-Farnesyl phosphate; Isopentenyl phosphate; (R)-Mevalonate 3-phosphate; (R)-Mevalonate 3,5-bisphosphate; trans-Anhydromevalonate 5-phosphate

## Related pathways
  Glycolysis / Gluconeogenesis; Ubiquinone and other terpenoid-quinone biosynthesis; Cysteine and methionine metabolism
